# Nitrotoluene degradation - Pyrobaculum calidifontis
KEGG pathway pcl00633
Organism: Pyrobaculum calidifontis (Prokaryotes > Archaea > Thermoproteota > Pyrobaculum)
Projected from a reference pathway through KEGG orthologs, so not all of it need apply to this organism.
Class: Metabolism > Xenobiotics biodegradation and metabolism

Reactions
  2,4-Diamino-6-nitrotoluene <=> 2,4-Diamino-6-hydroxylaminotoluene (R08034, EC 1.12.99.6, 1.2.7.1). Catalysed by pyruvate ferredoxin oxidoreductase alpha subunit: Pcal_0667, Pcal_1769, Pcal_2051; pyruvate ferredoxin oxidoreductase beta subunit: Pcal_2050, Pcal_0668, Pcal_1770; pyruvate ferredoxin oxidoreductase delta subunit: Pcal_1768, Pcal_0666; pyruvate ferredoxin oxidoreductase gamma subunit: Pcal_2052, Pcal_0665, Pcal_1767; hydrogenase large subunit: Pcal_1578; hydrogenase small subunit: Pcal_1575.
  2,4-Diamino-6-hydroxylaminotoluene <=> 2,4,6-Triaminotoluene (R08035, EC 1.8.1.22). Catalysed by dissimilatory sulfite reductase alpha subunit: Pcal_1457, Pcal_1446; dissimilatory sulfite reductase beta subunit: Pcal_1445, Pcal_1456.

Compounds on the reference map, across all species
4-Cresol; (S)-Methylmalonate semialdehyde; 2,4-Dinitrotoluene; 2,4-Diaminotoluene; Trinitrotoluene; 4-Hydroxylamino-2,6-dinitrotoluene; 2-Hydroxylamino-4,6-dinitrotoluene; 4-Amino-2,6-dinitrotoluene; 2-Amino-4,6-dinitrotoluene; 2,4-Diamino-6-nitrotoluene; 2,6-Diamino-4-nitrotoluene; 2-Amino-4-nitrotoluene; 2,4-Diamino-6-hydroxylaminotoluene; 2,4,6-Triaminotoluene; 2,4,6-Trihydroxytoluene; 2,4-Dihydroxylamino-6-nitrotoluene; 4-Amino-2-hydroxylamino-6-nitrotoluene; 4,4',6,6'-Tetranitro-2,2'-azoxytoluene; 2,4',6,6'-Tetranitro-2',4-azoxytoluene; 2,2',6,6'-Tetranitro-4,4'-azoxytoluene; 2-Amino-5-hydroxyl-4-hydroxylamino-6-nitrotoluene; 4-Acetamido-2-amino-6-nitrotoluene; 4-Methyl-5-nitrocatechol; 2-Hydroxy-5-methylquinone; 2,4,5-Trihydroxytoluene; cis,cis-2,4-Dihydroxy-5-methyl-6-oxo-2,4-hexadienoate; 4-Amino-2-nitrotoluene

Related pathways
  Valine, leucine and isoleucine degradation
